# Terrestrivirus sp.

Carbohydrate-active enzymes of this genome, by CAZy family (locus or protein name [GenBank protein]).
Taxonomy ID: 2487775
Lineage: Viruses; Varidnaviria; Bamfordvirae; Nucleocytoviricota; Megaviricetes; Imitervirales; Orthomivirineae; Mimiviridae; Klosneuvirinae; unclassified Klosneuvirinae
Glycoside Hydrolases (GH) in 2 proteins; GlycosylTransferases (GT) in 14 proteins; Carbohydrate-Binding Modules (CBM) in 2 proteins

GH13 (1): Terrestrivirus1_96 [AYV75222.1]
GH18 (1): Terrestrivirus6_44 [AYV76418.1]
GT2 (2): Terrestrivirus6_3 [AYV76377.1]; Terrestrivirus12_21 [AYV76718.1]
GT4 (1): Terrestrivirus16_2 [AYV76766.1]
GT4+GT4 (1): Terrestrivirus2_12 [AYV75504.1]
GT8 (1): Terrestrivirus2_224 [AYV75716.1]
GT25 (4): Terrestrivirus1_35 (fragment) [AYV75161.1]; Terrestrivirus16_1 [AYV76765.1]; Terrestrivirus1_36 (fragment) [AYV75162.1]; Terrestrivirus2_48 [AYV75540.1]
GTnc (5): Terrestrivirus3_68 (fragment) [AYV75799.1]; Terrestrivirus1_183 [AYV75309.1]; Terrestrivirus1_53 [AYV75179.1]; Terrestrivirus1_29 [AYV75155.1]; Terrestrivirus1_161 [AYV75287.1]
CBM48 (2): Terrestrivirus1_18 [AYV75144.1]; Terrestrivirus1_293 [AYV75419.1]